TRNA-queuosine biosynthesis in Listeria kieliensis

Class: tRNA modification. Proteins placed by automatic annotation (unreviewed entries).

Member: tRNA-guanosine(34) preQ1 transglycosylase (EC 2.4.2.29). Genes: tgt (UR08_04970, A0A3D8TVY8)
  7-aminomethyl-7-carbaguanine + guanosine(34) in tRNA = 7-aminomethyl-7-carbaguanosine(34) in tRNA + guanine [RHEA:24104]
Member: S-adenosylmethionine:tRNA ribosyltransferase-isomerase (EC 2.4.99.17). Genes: queA (UR08_04975, A0A3D8TV17)
  7-aminomethyl-7-carbaguanosine(34) in tRNA + S-adenosyl-L-methionine = epoxyqueuosine(34) in tRNA + adenine + L-methionine + 2 H(+) [RHEA:32155]
Member: epoxyqueuosine reductase (EC 1.17.99.6). Genes: queH (UR08_00140, A0A3D8TVQ4)
  epoxyqueuosine(34) in tRNA + AH2 = queuosine(34) in tRNA + A + H2O [RHEA:32159]
